EMBL GEMs Desulfomicrobium escambiense DSM 10707: Amino acids and related molecules
Organism: Desulfomicrobium escambiense DSM 10707
10 reactions and 6 genes.
The model file names no subsystems; reactions are grouped by the subsystem or pathway that their identifiers have in BiGG, VMH, KEGG or MetaCyc, so a group may be only a fragment of its pathway.

1. Tetrahydrodipicolinate acetyltransferase, EC 2.3.1.-, 2.3.1.89
   Acetyl-CoA + H2O + 2,3,4,5-Tetrahydrodipicolinate → CoA + N Acetyl L 2 amino 6 oxopimelate  (cytosol)

2. Acetyl L L diaminopimelate aminotransferase
   L-Glutamate + N Acetyl L 2 amino 6 oxopimelate → 2-Oxoglutarate + N6 Acetyl LL 2 6 diaminopimelate  (cytosol)
   Genes: WP_028576271.1

3. N6 acetyl LL 2 6 diaminoheptanedioate amidohydrolase
   H2O + N6 Acetyl LL 2 6 diaminopimelate ⇌ LL-2,6-Diaminoheptanedioate + Acetate  (cytosol)

4. D alanyl aminopeptidase, EC 3.4.13.22
   D-Alanyl-D-alanine + H2O → 2 D-Alanine  (extracellular space)
   Genes: WP_051307157.1

5. Imidazole glycerol 3 phosphate synthase, EC 2.4.2.-, 4.1.3.-, 4.3.2.
   L-Glutamine + 5-[(5-phospho-1-deoxyribulos-1-ylamino)methylideneamino]-1-(5-phosphoribosyl)imidazole-4-carboxamide → 5-Amino-1-(5-Phospho-D-ribosyl)imidazole-4-carboxamide + D-erythro-1-(Imidazol-4-yl)glycerol 3-phosphate + L-Glutamate + 2 H+  (cytosol)
   Genes: WP_028578393.1

6. Histidinol phosphate transaminase, EC 2.6.1.9
   L-Glutamate + 3-(Imidazol-4-yl)-2-oxopropyl phosphate → 2-Oxoglutarate + H+ + L-Histidinol phosphate  (cytosol)
   Genes: WP_028578668.1

7. L methionine R oxide reductase  trdrd
   Reduced thioredoxin + L methionine R oxide → H2O + L-Methionine + Oxidized thioredoxin  (cytosol)
   Genes: WP_028577560.1

8. L methionine R oxide  H2O2
   Hydrogen peroxide + L-Methionine → H2O + L methionine R oxide  (cytosol)
   Genes: WP_028577560.1

9. L methionine S oxide reductase  H2O2
   Hydrogen peroxide + L-Methionine → H2O + L Methionine S oxide  (cytosol)
   Genes: WP_028576986.1

10. L methionine S oxide reductase  trdrd, EC 1.8.4.13, 1.8.4.14
   Reduced thioredoxin + L Methionine S oxide → H2O + L-Methionine + Oxidized thioredoxin  (cytosol)
   Genes: WP_028576986.1

Genes: WP_028576271.1, WP_051307157.1, WP_028578668.1, WP_028578393.1, WP_028577560.1, WP_028576986.1